Organism: Oryza alta
Source: MapMan bin assignment (PLAZA 5.0)

VRN/FIS/EMF core subcomplexes (13):
GWHGAZTO077827 GWHGAZTO046632 GWHGAZTO025685 GWHGAZTO097187 GWHGAZTO038009 GWHGAZTO086816 GWHGAZTO046630 GWHGAZTO093485 GWHGAZTO073841 GWHGAZTO023658 GWHGAZTO027952 GWHGAZTO093482 GWHGAZTO050723

Associated protein factors (30):
GWHGAZTO040927, GWHGAZTO042268, GWHGAZTO020276, GWHGAZTO068333, GWHGAZTO062317, GWHGAZTO055754, GWHGAZTO038285, GWHGAZTO016590, GWHGAZTO010076, GWHGAZTO013288, GWHGAZTO067185, GWHGAZTO032713, GWHGAZTO006560, GWHGAZTO067687, GWHGAZTO080943, GWHGAZTO085390, GWHGAZTO058881, GWHGAZTO087060, GWHGAZTO089922, GWHGAZTO055282, GWHGAZTO036495, GWHGAZTO093892, GWHGAZTO002887, GWHGAZTO015307, GWHGAZTO053538,
GWHGAZTO071915, GWHGAZTO031241, GWHGAZTO047190, GWHGAZTO015870, GWHGAZTO081763

MapMan bin: Chromatin organisation > post-translational histone modification > histone lysine methylation > class-I histone methyltransferase activities > PRC2 histone methylation complex
Identifier: 12.3.3.2.1
Parent bin: Chromatin organisation > post-translational histone modification > histone lysine methylation > class-I histone methyltransferase activities
Child terms with annotated genes: Chromatin organisation > post-translational histone modification > histone lysine methylation > class-I histone methyltransferase activities > PRC2 histone methylation complex > VRN/FIS/EMF core subcomplexes (13); Chromatin organisation > post-translational histone modification > histone lysine methylation > class-I histone methyltransferase activities > PRC2 histone methylation complex > associated protein factors (30)
